Fatty acid degradation - Lodderomyces beijingensis
KEGG pathway lbg00071
Organism: Lodderomyces beijingensis (Eukaryotes > Fungi > Ascomycetes > Pichiomycetes)
Genes are placed on KEGG's reference pathway by orthology. The organism may not use every step.
Class: Metabolism > Lipid metabolism

## beta-Oxidation (module M00087, partly present)
Step 1: Palmitoyl-CoA => trans-Hexadec-2-enoyl-CoA. Palmitoyl-CoA + FAD <=> trans-Hexadec-2-enoyl-CoA + FADH2 (R01279, EC 1.3.3.6, 1.3.8.7). Catalysed by acyl-CoA oxidase: POX1-3 (92208461), PXP2 (92208469); acyl-CoA dehydrogenase: LODBEIA_P19300 (92207126).
Step 2: trans-Hexadec-2-enoyl-CoA <=> (S)-3-Hydroxyhexadecanoyl-CoA. Reaction R04738. No gene is listed for this step.
Step 3: (S)-3-Hydroxyhexadecanoyl-CoA <=> 3-Oxopalmitoyl-CoA. Reaction R04737. No gene is listed for this step.
Step 4: 3-Oxopalmitoyl-CoA <=> Tetradecanoyl-CoA + Acetyl-CoA. Tetradecanoyl-CoA + Acetyl-CoA <=> CoA + 3-Oxopalmitoyl-CoA (R03991, EC 2.3.1.16). Catalysed by acetyl-CoA acyltransferase 1: POT1 (92206265), FOX3 (92207434), POT1-2 (92209764).
Step 5: Tetradecanoyl-CoA => trans-Tetradec-2-enoyl-CoA. Tetradecanoyl-CoA + FAD <=> trans-Tetradec-2-enoyl-CoA + FADH2 (R03990, EC 1.3.3.6, 1.3.8.7). Catalysed by acyl-CoA oxidase: POX1-3, PXP2; acyl-CoA dehydrogenase: LODBEIA_P19300.
Step 6: trans-Tetradec-2-enoyl-CoA <=> (S)-3-Hydroxytetradecanoyl-CoA. Reaction R04740. No gene is listed for this step.
Step 7: (S)-3-Hydroxytetradecanoyl-CoA <=> 3-Oxotetradecanoyl-CoA. Reaction R04739. No gene is listed for this step.
Step 8: 3-Oxotetradecanoyl-CoA <=> Lauroyl-CoA + Acetyl-CoA. Lauroyl-CoA + Acetyl-CoA <=> CoA + 3-Oxotetradecanoyl-CoA (R03858, EC 2.3.1.16). Catalysed by acetyl-CoA acyltransferase 1: POT1, FOX3, POT1-2.
Step 9: Lauroyl-CoA => 2-trans-Dodecenoyl-CoA. Lauroyl-CoA + FAD <=> 2-trans-Dodecenoyl-CoA + FADH2 (R03857, EC 1.3.3.6, 1.3.8.7). Catalysed by acyl-CoA oxidase: POX1-3, PXP2; acyl-CoA dehydrogenase: LODBEIA_P19300.
Step 10: 2-trans-Dodecenoyl-CoA <=> (S)-3-Hydroxydodecanoyl-CoA. Reaction R04170. No gene is listed for this step.
Step 11: (S)-3-Hydroxydodecanoyl-CoA <=> 3-Oxododecanoyl-CoA. Reaction R04741. No gene is listed for this step.
Step 12: 3-Oxododecanoyl-CoA <=> Decanoyl-CoA + Acetyl-CoA. Decanoyl-CoA + Acetyl-CoA <=> CoA + 3-Oxododecanoyl-CoA (R04742, EC 2.3.1.16). Catalysed by acetyl-CoA acyltransferase 1: POT1, FOX3, POT1-2.
Step 13: Decanoyl-CoA => trans-Dec-2-enoyl-CoA. Decanoyl-CoA + FAD <=> trans-Dec-2-enoyl-CoA + FADH2 (R04754, EC 1.3.3.6, 1.3.8.7). Catalysed by acyl-CoA oxidase: POX1-3, PXP2; acyl-CoA dehydrogenase: LODBEIA_P19300.
Step 14: trans-Dec-2-enoyl-CoA <=> (S)-Hydroxydecanoyl-CoA. Reaction R04744. No gene is listed for this step.
Step 15: (S)-Hydroxydecanoyl-CoA <=> 3-Oxodecanoyl-CoA. Reaction R04743. No gene is listed for this step.
Step 16: 3-Oxodecanoyl-CoA <=> Octanoyl-CoA + Acetyl-CoA. Octanoyl-CoA + Acetyl-CoA <=> CoA + 3-Oxodecanoyl-CoA (R03778, EC 2.3.1.16). Catalysed by acetyl-CoA acyltransferase 1: POT1, FOX3, POT1-2.
Step 17: Octanoyl-CoA => trans-Oct-2-enoyl-CoA. Octanoyl-CoA + FAD <=> trans-Oct-2-enoyl-CoA + FADH2 (R03777, EC 1.3.3.6, 1.3.8.7). Catalysed by acyl-CoA oxidase: POX1-3, PXP2; acyl-CoA dehydrogenase: LODBEIA_P19300.
Step 18: trans-Oct-2-enoyl-CoA <=> (S)-3-Hydroxyoctanoyl-CoA. Reaction R04746. No gene is listed for this step.
Step 19: (S)-3-Hydroxyoctanoyl-CoA <=> 3-Oxooctanoyl-CoA. Reaction R04745. No gene is listed for this step.
Step 20: 3-Oxooctanoyl-CoA <=> Hexanoyl-CoA + Acetyl-CoA. Hexanoyl-CoA + Acetyl-CoA <=> CoA + 3-Oxooctanoyl-CoA (R04747, EC 2.3.1.16). Catalysed by acetyl-CoA acyltransferase 1: POT1, FOX3, POT1-2.
Step 21: Hexanoyl-CoA => trans-Hex-2-enoyl-CoA. Hexanoyl-CoA + FAD <=> trans-Hex-2-enoyl-CoA + FADH2 (R04751, EC 1.3.3.6, 1.3.8.7). Catalysed by acyl-CoA oxidase: POX1-3, PXP2; acyl-CoA dehydrogenase: LODBEIA_P19300.
Step 22: trans-Hex-2-enoyl-CoA <=> (S)-Hydroxyhexanoyl-CoA. Reaction R04749. No gene is listed for this step.
Step 23: (S)-Hydroxyhexanoyl-CoA <=> 3-Oxohexanoyl-CoA. Reaction R04748. No gene is listed for this step.
Step 24: 3-Oxohexanoyl-CoA <=> Butanoyl-CoA + Acetyl-CoA. Acetyl-CoA + Butanoyl-CoA <=> CoA + 3-Oxohexanoyl-CoA (R01177, EC 2.3.1.16, 2.3.1.9). Catalysed by acetyl-CoA C-acetyltransferase: ERG10 (92209562); acetyl-CoA acyltransferase 1: POT1, FOX3, POT1-2.
Step 25: Butanoyl-CoA => Crotonoyl-CoA. Butanoyl-CoA + FAD <=> FADH2 + Crotonoyl-CoA (R01175, EC 1.3.3.6, 1.3.8.7). Catalysed by acyl-CoA oxidase: POX1-3, PXP2; acyl-CoA dehydrogenase: LODBEIA_P19300.
Step 26: Crotonoyl-CoA <=> (S)-3-Hydroxybutanoyl-CoA. Reaction R03026. No gene is listed for this step.
Step 27: (S)-3-Hydroxybutanoyl-CoA <=> Acetoacetyl-CoA. Reaction R01975. No gene is listed for this step.
Step 28: Acetoacetyl-CoA <=> Acetyl-CoA. 2 Acetyl-CoA <=> CoA + Acetoacetyl-CoA (R00238, EC 2.3.1.16, 2.3.1.9). Catalysed by acetyl-CoA C-acetyltransferase: ERG10; acetyl-CoA acyltransferase 1: POT1, FOX3, POT1-2.

## Further reactions
- Hexadecanoic acid <=> Palmitoyl-CoA. ATP + Hexadecanoic acid + CoA <=> AMP + Palmitoyl-CoA + Diphosphate (R01280, EC 6.2.1.3). Catalysed by long-chain-fatty-acid---CoA ligase: FAA4 (92207181), LODBEIA_P22950 (92207491), LODBEIA_P22960 (92207492), FAA21 (92207493), FAA2 (92208605), LODBEIA_P59440 (92211140).
- cis,cis-3,6-Dodecadienoyl-CoA <=> trans,cis-Lauro-2,6-dienoyl-CoA (R04756, EC 5.3.3.8). Catalysed by Delta3-Delta2-enoyl-CoA isomerase: LODBEIA_P18210 (92207017), ECI1 (92207019).
- Primary alcohol <=> Aldehyde. Primary alcohol + NAD+ <=> Aldehyde + NADH + H+ (R00623, EC 1.1.1.1). Catalysed by S-(hydroxymethyl)glutathione dehydrogenase / alcohol dehydrogenase: FDH3 (92207184); alcohol dehydrogenase, propanol-preferring: ADH2 (92205913), ADH5 (92206167), LODBEIA_P24520 (92207648), LODBEIA_P54730 (92210669), LODBEIA_P54740 (92210670), LODBEIA_P54750 (92210671).
- Aldehyde <=> Fatty acid. Aldehyde + NAD+ + H2O <=> Fatty acid + NADH + H+ (R00631, EC 1.2.1.3). Catalysed by aldehyde dehydrogenase (NAD+): LODBEIA_P16580 (92206854), LODBEIA_P29670 (92208163), LODBEIA_P44190 (92209615), LODBEIA_P44200 (92209616), LODBEIA_P60760 (92211272).

## Modules complete in this genome
- beta-Oxidation, acyl-CoA synthesis (M00086)
